Organism: Gracilibacillus thailandensis. Proteins placed by automatic annotation (unreviewed entries).

Other members. Genes: efp (GH885_13160, A0A6N7R111)

Pathway: polypeptide chain elongation (protein biosynthesis) in Gracilibacillus thailandensis.
